L-tryptophan degradation via kynurenine pathway in Camelus dromedarius

Class: Amino-acid degradation. Proteins placed by automatic annotation (unreviewed entries).

Sub-pathway: L-kynurenine from L-tryptophan
Step 1 of 2: tryptophan 2,3-dioxygenase (EC 1.13.11.11). Genes: TDO2 (Cadr_000001291, A0A5N4EG00)
  L-tryptophan + O2 = N-formyl-L-kynurenine [RHEA:24536]
Step 2 of 2: arylformamidase (EC 3.5.1.9). Genes: AFMID (Cadr_000019880, A0A5N4D4K2)
  N-formyl-L-kynurenine + H2O = L-kynurenine + formate + H(+) [RHEA:13009]
